Organism: Vagococcus fluvialis bH819. Proteins placed by automatic annotation (unreviewed entries).

Sub-pathway: XMP from IMP
Step 1 of 1: IMP dehydrogenase (EC 1.1.1.205). Genes: guaB (FM121_12710, A0A1X6WRN8)
  IMP + NAD(+) + H2O = XMP + NADH + H(+) [RHEA:11708]

Pathway: XMP biosynthesis via de novo pathway (purine metabolism) in Vagococcus fluvialis bH819.
